# Peptidoglycan biosynthesis - Candidatus Desulfobacillus denitrificans
KEGG pathway ddz00550
Organism: Candidatus Desulfobacillus denitrificans (Prokaryotes > Bacteria > Betaproteobacteria > Desulfobacillus)
Projected from a reference pathway through KEGG orthologs, so not all of it need apply to this organism.
Class: Metabolism > Glycan biosynthesis and metabolism

Peptidoglycan is a macromolecule made of long aminosugar strands cross-linked by short peptides. It forms the cell wall in bacteria surrounding the cytoplasmic membrane. The glycan strands are typically comprised of repeating N-acetylglucosamine (GlcNAc) and N-acetylmuramic acid (MurNAc) disaccharides. Each MurNAc is linked to a peptide of three to five amino acid residues. Disaccharide subunits are first assembled on the cytoplasmic side of the bacterial membrane on a polyisoprenoid anchor (lipid I and II). Polymerization of disaccharide subunits by transglycosylases and cross-linking of glycan strands by transpeptidases occur on the other side of the membrane. Bacterial cell wall biosynthesis inhibitors form a major class of antibiotics.

Reactions:
UDP-N-acetyl-alpha-D-glucosamine => UDP-N-acetyl-3-(1-carboxyvinyl)-D-glucosamine. Phosphoenolpyruvate + UDP-N-acetyl-alpha-D-glucosamine <=> UDP-N-acetyl-3-(1-carboxyvinyl)-D-glucosamine + Orthophosphate (R00660, EC 2.5.1.7). Catalysed by UDP-N-acetylglucosamine 1-carboxyvinyltransferase: DSYM_06190.
UDP-N-acetyl-3-(1-carboxyvinyl)-D-glucosamine => UDP-N-acetylmuramate. UDP-N-acetylmuramate + NAD+ <=> UDP-N-acetyl-3-(1-carboxyvinyl)-D-glucosamine + NADH + H+ (R03191, EC 1.3.1.98). Catalysed by UDP-N-acetylmuramate dehydrogenase: DSYM_06580.
UDP-N-acetylmuramate => UDP-N-acetylmuramoyl-L-alanine. ATP + UDP-N-acetylmuramate + L-Alanine <=> ADP + Orthophosphate + UDP-N-acetylmuramoyl-L-alanine (R03193, EC 6.3.2.8). Catalysed by UDP-N-acetylmuramate--alanine ligase: DSYM_06570.
UDP-N-acetylmuramoyl-L-alanine => UDP-N-acetylmuramoyl-L-alanyl-D-glutamate. ATP + UDP-N-acetylmuramoyl-L-alanine + D-Glutamate <=> ADP + Orthophosphate + UDP-N-acetylmuramoyl-L-alanyl-D-glutamate (R02783, EC 6.3.2.9). Catalysed by UDP-N-acetylmuramoylalanine--D-glutamate ligase: DSYM_06540.
UDP-N-acetylmuramoyl-L-alanyl-gamma-D-glutamyl-L-lysine + D-Alanyl-D-alanine => UDPMurNAc(oyl-L-Ala-D-gamma-Glu-L-Lys-D-Ala-D-Ala). ATP + UDP-N-acetylmuramoyl-L-alanyl-gamma-D-glutamyl-L-lysine + D-Alanyl-D-alanine <=> ADP + Orthophosphate + UDPMurNAc(oyl-L-Ala-D-gamma-Glu-L-Lys-D-Ala-D-Ala) (R04573, EC 6.3.2.10). Catalysed by UDP-N-acetylmuramoyl-tripeptide--D-alanyl-D-alanine ligase: DSYM_06520.
UDPMurNAc(oyl-L-Ala-D-gamma-Glu-L-Lys-D-Ala-D-Ala) + di-trans,poly-cis-Undecaprenyl phosphate => MurAc(oyl-L-Ala-D-gamma-Glu-L-Lys-D-Ala-D-Ala)-diphospho-undecaprenol. UDPMurNAc(oyl-L-Ala-D-gamma-Glu-L-Lys-D-Ala-D-Ala) + di-trans,poly-cis-Undecaprenyl phosphate <=> UMP + MurAc(oyl-L-Ala-D-gamma-Glu-L-Lys-D-Ala-D-Ala)-diphospho-undecaprenol (R05629, EC 2.7.8.13). Catalysed by phospho-N-acetylmuramoyl-pentapeptide-transferase: DSYM_06530.
MurAc(oyl-L-Ala-D-gamma-Glu-L-Lys-D-Ala-D-Ala)-diphospho-undecaprenol => Undecaprenyl-diphospho-N-acetylmuramoyl-(N-acetylglucosamine)-L-alanyl-gamma-D-glutamyl-L-lysyl-D-alanyl-D-alanine. MurAc(oyl-L-Ala-D-gamma-Glu-L-Lys-D-Ala-D-Ala)-diphospho-undecaprenol + UDP-N-acetyl-alpha-D-glucosamine <=> Undecaprenyl-diphospho-N-acetylmuramoyl-(N-acetylglucosamine)-L-alanyl-gamma-D-glutamyl-L-lysyl-D-alanyl-D-alanine + UDP (R05662, EC 2.4.1.227). Catalysed by UDP-N-acetylglucosamine--N-acetylmuramyl-(pentapeptide) pyrophosphoryl-undecaprenol N-acetylglucosamine transferase: DSYM_06560.
UDP-N-acetylmuramoyl-L-alanyl-D-glutamate => UDP-N-acetylmuramoyl-L-alanyl-gamma-D-glutamyl-meso-2,6-diaminopimelate. ATP + UDP-N-acetylmuramoyl-L-alanyl-D-glutamate + meso-2,6-Diaminoheptanedioate <=> ADP + Orthophosphate + UDP-N-acetylmuramoyl-L-alanyl-gamma-D-glutamyl-meso-2,6-diaminopimelate (R02788, EC 6.3.2.13). Catalysed by UDP-N-acetylmuramoyl-L-alanyl-D-glutamate--2,6-diaminopimelate ligase: DSYM_06510.
UDP-N-acetylmuramoyl-L-alanyl-gamma-D-glutamyl-meso-2,6-diaminopimelate + D-Alanyl-D-alanine => UDP-N-acetylmuramoyl-L-alanyl-D-glutamyl-6-carboxy-L-lysyl-D-alanyl-D-alanine. ATP + UDP-N-acetylmuramoyl-L-alanyl-gamma-D-glutamyl-meso-2,6-diaminopimelate + D-Alanyl-D-alanine <=> ADP + Orthophosphate + UDP-N-acetylmuramoyl-L-alanyl-D-glutamyl-6-carboxy-L-lysyl-D-alanyl-D-alanine (R04617, EC 6.3.2.10). Catalysed by UDP-N-acetylmuramoyl-tripeptide--D-alanyl-D-alanine ligase: DSYM_06520.
UDP-N-acetylmuramoyl-L-alanyl-D-glutamyl-6-carboxy-L-lysyl-D-alanyl-D-alanine + di-trans,poly-cis-Undecaprenyl phosphate => Undecaprenyl-diphospho-N-acetylmuramoyl-L-alanyl-D-glutamyl-meso-2,6-diaminopimeloyl-D-alanyl-D-alanine. UDP-N-acetylmuramoyl-L-alanyl-D-glutamyl-6-carboxy-L-lysyl-D-alanyl-D-alanine + di-trans,poly-cis-Undecaprenyl phosphate <=> UMP + Undecaprenyl-diphospho-N-acetylmuramoyl-L-alanyl-D-glutamyl-meso-2,6-diaminopimeloyl-D-alanyl-D-alanine (R05630, EC 2.7.8.13). Catalysed by phospho-N-acetylmuramoyl-pentapeptide-transferase: DSYM_06530.
Undecaprenyl-diphospho-N-acetylmuramoyl-L-alanyl-D-glutamyl-meso-2,6-diaminopimeloyl-D-alanyl-D-alanine => Undecaprenyl-diphospho-N-acetylmuramoyl-(N-acetylglucosamine)-L-alanyl-D-glutamyl-meso-2,6-diaminopimeloyl-D-alanyl-D-alanine. Undecaprenyl-diphospho-N-acetylmuramoyl-L-alanyl-D-glutamyl-meso-2,6-diaminopimeloyl-D-alanyl-D-alanine + UDP-N-acetyl-alpha-D-glucosamine <=> Undecaprenyl-diphospho-N-acetylmuramoyl-(N-acetylglucosamine)-L-alanyl-D-glutamyl-meso-2,6-diaminopimeloyl-D-alanyl-D-alanine + UDP (R05032, EC 2.4.1.227). Catalysed by UDP-N-acetylglucosamine--N-acetylmuramyl-(pentapeptide) pyrophosphoryl-undecaprenol N-acetylglucosamine transferase: DSYM_06560.
UDP-N-acetyl-3-(1-carboxyvinyl)-D-glucosamine => UDP-N-acetylmuramate. UDP-N-acetylmuramate + NADP+ <=> UDP-N-acetyl-3-(1-carboxyvinyl)-D-glucosamine + NADPH + H+ (R03192, EC 1.3.1.98). Catalysed by UDP-N-acetylmuramate dehydrogenase: DSYM_06580.
D-Alanine <=> D-Alanyl-D-alanine. ATP + 2 D-Alanine <=> ADP + Orthophosphate + D-Alanyl-D-alanine (R01150, EC 6.3.2.4). Catalysed by D-alanine-D-alanine ligase: DSYM_06590.
trans,trans-Farnesyl diphosphate => di-trans,poly-cis-Undecaprenyl diphosphate. trans,trans-Farnesyl diphosphate + 8 Isopentenyl diphosphate <=> di-trans,poly-cis-Undecaprenyl diphosphate + 8 Diphosphate (R06447, EC 2.5.1.31). Catalysed by undecaprenyl diphosphate synthase: DSYM_15310.
di-trans,poly-cis-Undecaprenyl diphosphate => di-trans,poly-cis-Undecaprenyl phosphate. di-trans,poly-cis-Undecaprenyl diphosphate + H2O <=> di-trans,poly-cis-Undecaprenyl phosphate + Orthophosphate (R05627, EC 3.6.1.27). Catalysed by undecaprenyl-diphosphatase: DSYM_28900.

Other genes on the map:
DSYM_28840: monofunctional biosynthetic peptidoglycan transglycosylase [K03814; EC 2.4.99.28]
DSYM_27160: penicillin-binding protein [K05366; EC 2.4.99.28, 3.4.16.4]
DSYM_29120: penicillin-binding protein 2, partial [K05515; EC 3.4.16.4]
DSYM_06500: cell division protein [K03587; EC 3.4.16.4]
DSYM_29090: peptidase [K07258; EC 3.4.16.4]
DSYM_25470: D-alanyl-D-alanine carboxypeptidase/D-alanyl-D-alanine-endopeptidase [K07259; EC 3.4.16.4, 3.4.21.-]
